# Taurine and hypotaurine metabolism - Exaiptasia diaphana (Aiptasia)
KEGG pathway epa00430
Organism: Exaiptasia diaphana (Aiptasia) (Eukaryotes > Animals > other Eumetazoa > Cnidarians)
Derived from the reference map by orthology, which does not show that the pathway is active here.
Only part of this genome's gene assignments is listed here.
Class: Metabolism > Metabolism of other amino acids

[Reactions]
- L-Cysteine => 3-Sulfino-L-alanine. L-Cysteine + Oxygen <=> 3-Sulfino-L-alanine (R00893, EC 1.13.11.20). Catalysed by cysteine dioxygenase: 110250971.
- Taurine => 5-L-Glutamyl-taurine. (5-L-Glutamyl)-peptide + Taurine <=> Peptide + 5-L-Glutamyl-taurine (R01687, EC 2.3.2.2). Catalysed by gamma-glutamyltranspeptidase / glutathione hydrolase: 110239177; gamma-glutamyltranspeptidase / glutathione hydrolase / leukotriene-C4 hydrolase: 110233613, 110236744, 110237420, 110243726, 110246375, 110251595.
- Taurine => Taurocholate. Choloyl-CoA + Taurine <=> CoA + Taurocholate (R03720, EC 2.3.1.65). Catalysed by bile acid-CoA:amino acid N-acyltransferase: 110233238, 110233246, 110242348.
- Hypotaurine => Taurine. Hypotaurine + NADPH + H+ + Oxygen <=> Taurine + NADP+ + H2O (R12959, EC 1.8.1.-). Catalysed by dimethylaniline monooxygenase (N-oxide forming) / hypotaurine monooxygenase: 110231344, 110233175, 110246111, 110253318, 110253325, 110253338, 110254056, 110254067.
- Cysteamine => Hypotaurine. Cysteamine + Oxygen <=> Hypotaurine (R02467, EC 1.13.11.19). Catalysed by cysteamine dioxygenase: 110250879.
